# Fatty acid biosynthesis - Dialister hominis
KEGG pathway dho00061
Organism: Dialister hominis (Prokaryotes > Bacteria > other Bacillota > Dialister)
Derived from the reference map by orthology, which does not show that the pathway is active here.
Class: Metabolism > Lipid metabolism

Fatty acid biosynthesis, elongation (module M00083, complete in this genome):
1) Acetyl-[acyl-carrier protein] + Malonyl-[acyl-carrier protein] => Acetoacetyl-[acp]. Acetyl-[acyl-carrier protein] + Malonyl-[acyl-carrier protein] <=> Acetoacetyl-[acp] + CO2 + Acyl-carrier protein (R04355, EC 2.3.1.179). Catalysed by 3-oxoacyl-[acyl-carrier-protein] synthase II: Dia5BBH33_07010.
2) Acetoacetyl-[acp] <=> (3R)-3-Hydroxybutanoyl-[acyl-carrier protein]. (3R)-3-Hydroxybutanoyl-[acyl-carrier protein] + NADP+ <=> Acetoacetyl-[acp] + NADPH + H+ (R04533, EC 1.1.1.100). Catalysed by 3-oxoacyl-[acyl-carrier protein] reductase: Dia5BBH33_06990.
3) (3R)-3-Hydroxybutanoyl-[acyl-carrier protein] <=> But-2-enoyl-[acyl-carrier protein]. (3R)-3-Hydroxybutanoyl-[acyl-carrier protein] <=> But-2-enoyl-[acyl-carrier protein] + H2O (R04428, EC 4.2.1.59). Catalysed by 3-hydroxyacyl-[acyl-carrier-protein] dehydratase: fabZ (Dia5BBH33_16970).
4) But-2-enoyl-[acyl-carrier protein] <=> Butyryl-[acp]. Butyryl-[acp] + NAD+ <=> But-2-enoyl-[acyl-carrier protein] + NADH + H+ (R04429, EC 1.3.1.9). Catalysed by enoyl-[acyl-carrier protein] reductase II: Dia5BBH33_11050.
5) Butyryl-[acp] + Malonyl-[acyl-carrier protein] => 3-Oxohexanoyl-[acp]. Butyryl-[acp] + Malonyl-[acyl-carrier protein] <=> 3-Oxohexanoyl-[acp] + CO2 + Acyl-carrier protein (R04952, EC 2.3.1.179). Catalysed by 3-oxoacyl-[acyl-carrier-protein] synthase II: Dia5BBH33_07010.
6) 3-Oxohexanoyl-[acp] <=> (3R)-3-Hydroxyhexanoyl-[acyl-carrier protein]. (3R)-3-Hydroxyhexanoyl-[acyl-carrier protein] + NADP+ <=> 3-Oxohexanoyl-[acp] + NADPH + H+ (R04953, EC 1.1.1.100). Catalysed by 3-oxoacyl-[acyl-carrier protein] reductase: Dia5BBH33_06990.
7) (3R)-3-Hydroxyhexanoyl-[acyl-carrier protein] <=> trans-Hex-2-enoyl-[acp]. (3R)-3-Hydroxyhexanoyl-[acyl-carrier protein] <=> trans-Hex-2-enoyl-[acp] + H2O (R04954, EC 4.2.1.59). Catalysed by 3-hydroxyacyl-[acyl-carrier-protein] dehydratase: fabZ.
8) trans-Hex-2-enoyl-[acp] <=> Hexanoyl-[acp]. Hexanoyl-[acp] + NAD+ <=> trans-Hex-2-enoyl-[acp] + NADH + H+ (R04955, EC 1.3.1.9). Catalysed by enoyl-[acyl-carrier protein] reductase II: Dia5BBH33_11050.
9) Hexanoyl-[acp] + Malonyl-[acyl-carrier protein] => 3-Oxooctanoyl-[acp]. Hexanoyl-[acp] + Malonyl-[acyl-carrier protein] <=> 3-Oxooctanoyl-[acp] + CO2 + Acyl-carrier protein (R04957, EC 2.3.1.179). Catalysed by 3-oxoacyl-[acyl-carrier-protein] synthase II: Dia5BBH33_07010.
10) 3-Oxooctanoyl-[acp] <=> (3R)-3-Hydroxyoctanoyl-[acyl-carrier protein]. (3R)-3-Hydroxyoctanoyl-[acyl-carrier protein] + NADP+ <=> 3-Oxooctanoyl-[acp] + NADPH + H+ (R04536, EC 1.1.1.100). Catalysed by 3-oxoacyl-[acyl-carrier protein] reductase: Dia5BBH33_06990.
11) (3R)-3-Hydroxyoctanoyl-[acyl-carrier protein] <=> trans-Oct-2-enoyl-[acp]. (3R)-3-Hydroxyoctanoyl-[acyl-carrier protein] <=> trans-Oct-2-enoyl-[acp] + H2O (R04537, EC 4.2.1.59). Catalysed by 3-hydroxyacyl-[acyl-carrier-protein] dehydratase: fabZ.
12) trans-Oct-2-enoyl-[acp] <=> Octanoyl-[acp]. Octanoyl-[acp] + NAD+ <=> trans-Oct-2-enoyl-[acp] + NADH + H+ (R04958, EC 1.3.1.9). Catalysed by enoyl-[acyl-carrier protein] reductase II: Dia5BBH33_11050.
13) Octanoyl-[acp] + Malonyl-[acyl-carrier protein] => 3-Oxodecanoyl-[acp]. Octanoyl-[acp] + Malonyl-[acyl-carrier protein] <=> 3-Oxodecanoyl-[acp] + CO2 + Acyl-carrier protein (R04960, EC 2.3.1.179). Catalysed by 3-oxoacyl-[acyl-carrier-protein] synthase II: Dia5BBH33_07010.
14) 3-Oxodecanoyl-[acp] <=> (3R)-3-Hydroxydecanoyl-[acyl-carrier protein]. (3R)-3-Hydroxydecanoyl-[acyl-carrier protein] + NADP+ <=> 3-Oxodecanoyl-[acp] + NADPH (R04534, EC 1.1.1.100). Catalysed by 3-oxoacyl-[acyl-carrier protein] reductase: Dia5BBH33_06990.
15) (3R)-3-Hydroxydecanoyl-[acyl-carrier protein] <=> trans-Dec-2-enoyl-[acp]. (3R)-3-Hydroxydecanoyl-[acyl-carrier protein] <=> trans-Dec-2-enoyl-[acp] + H2O (R04535, EC 4.2.1.59). Catalysed by 3-hydroxyacyl-[acyl-carrier-protein] dehydratase: fabZ.
16) trans-Dec-2-enoyl-[acp] <=> Decanoyl-[acp]. Decanoyl-[acp] + NAD+ <=> trans-Dec-2-enoyl-[acp] + NADH + H+ (R04961, EC 1.3.1.9). Catalysed by enoyl-[acyl-carrier protein] reductase II: Dia5BBH33_11050.
17) Decanoyl-[acp] + Malonyl-[acyl-carrier protein] => 3-Oxododecanoyl-[acp]. Decanoyl-[acp] + Malonyl-[acyl-carrier protein] <=> 3-Oxododecanoyl-[acp] + CO2 + Acyl-carrier protein (R04963, EC 2.3.1.179). Catalysed by 3-oxoacyl-[acyl-carrier-protein] synthase II: Dia5BBH33_07010.
18) 3-Oxododecanoyl-[acp] <=> (3R)-3-Hydroxydodecanoyl-[acyl-carrier protein]. (3R)-3-Hydroxydodecanoyl-[acyl-carrier protein] + NADP+ <=> 3-Oxododecanoyl-[acp] + NADPH + H+ (R04964, EC 1.1.1.100). Catalysed by 3-oxoacyl-[acyl-carrier protein] reductase: Dia5BBH33_06990.
19) (3R)-3-Hydroxydodecanoyl-[acyl-carrier protein] <=> trans-Dodec-2-enoyl-[acp]. (3R)-3-Hydroxydodecanoyl-[acyl-carrier protein] <=> trans-Dodec-2-enoyl-[acp] + H2O (R04965, EC 4.2.1.59). Catalysed by 3-hydroxyacyl-[acyl-carrier-protein] dehydratase: fabZ.
20) trans-Dodec-2-enoyl-[acp] <=> Dodecanoyl-[acyl-carrier protein]. Dodecanoyl-[acyl-carrier protein] + NAD+ <=> trans-Dodec-2-enoyl-[acp] + NADH + H+ (R04724, EC 1.3.1.9). Catalysed by enoyl-[acyl-carrier protein] reductase II: Dia5BBH33_11050.
21) Dodecanoyl-[acyl-carrier protein] + Malonyl-[acyl-carrier protein] => 3-Oxotetradecanoyl-[acp]. Dodecanoyl-[acyl-carrier protein] + Malonyl-[acyl-carrier protein] <=> 3-Oxotetradecanoyl-[acp] + CO2 + Acyl-carrier protein (R04726, EC 2.3.1.179). Catalysed by 3-oxoacyl-[acyl-carrier-protein] synthase II: Dia5BBH33_07010.
22) 3-Oxotetradecanoyl-[acp] <=> (3R)-3-Hydroxytetradecanoyl-[acyl-carrier protein]. (3R)-3-Hydroxytetradecanoyl-[acyl-carrier protein] + NADP+ <=> 3-Oxotetradecanoyl-[acp] + NADPH + H+ (R04566, EC 1.1.1.100). Catalysed by 3-oxoacyl-[acyl-carrier protein] reductase: Dia5BBH33_06990.
23) (3R)-3-Hydroxytetradecanoyl-[acyl-carrier protein] <=> trans-Tetradec-2-enoyl-[acp]. (3R)-3-Hydroxytetradecanoyl-[acyl-carrier protein] <=> trans-Tetradec-2-enoyl-[acp] + H2O (R04568, EC 4.2.1.59). Catalysed by 3-hydroxyacyl-[acyl-carrier-protein] dehydratase: fabZ.
24) trans-Tetradec-2-enoyl-[acp] <=> Tetradecanoyl-[acp]. Tetradecanoyl-[acp] + NAD+ <=> trans-Tetradec-2-enoyl-[acp] + NADH + H+ (R04966, EC 1.3.1.9). Catalysed by enoyl-[acyl-carrier protein] reductase II: Dia5BBH33_11050.
25) Tetradecanoyl-[acp] + Malonyl-[acyl-carrier protein] => 3-Oxohexadecanoyl-[acp]. Tetradecanoyl-[acp] + Malonyl-[acyl-carrier protein] <=> 3-Oxohexadecanoyl-[acp] + CO2 + Acyl-carrier protein (R04968, EC 2.3.1.179). Catalysed by 3-oxoacyl-[acyl-carrier-protein] synthase II: Dia5BBH33_07010.
26) 3-Oxohexadecanoyl-[acp] <=> (3R)-3-Hydroxypalmitoyl-[acyl-carrier protein]. (3R)-3-Hydroxypalmitoyl-[acyl-carrier protein] + NADP+ <=> 3-Oxohexadecanoyl-[acp] + NADPH + H+ (R04543, EC 1.1.1.100). Catalysed by 3-oxoacyl-[acyl-carrier protein] reductase: Dia5BBH33_06990.
27) (3R)-3-Hydroxypalmitoyl-[acyl-carrier protein] <=> trans-Hexadec-2-enoyl-[acp]. (3R)-3-Hydroxypalmitoyl-[acyl-carrier protein] <=> trans-Hexadec-2-enoyl-[acp] + H2O (R04544, EC 4.2.1.59). Catalysed by 3-hydroxyacyl-[acyl-carrier-protein] dehydratase: fabZ.
28) trans-Hexadec-2-enoyl-[acp] <=> Hexadecanoyl-[acp]. Hexadecanoyl-[acp] + NAD+ <=> trans-Hexadec-2-enoyl-[acp] + NADH + H+ (R04969, EC 1.3.1.9). Catalysed by enoyl-[acyl-carrier protein] reductase II: Dia5BBH33_11050.

Fatty acid biosynthesis, initiation (module M00082, partly present):
1) Acetyl-CoA <=> Malonyl-CoA. Reaction R00742. No gene is listed for this step.
2) Malonyl-CoA => Malonyl-[acyl-carrier protein]. Malonyl-CoA + Acyl-carrier protein <=> CoA + Malonyl-[acyl-carrier protein] (R01626, EC 2.3.1.39). Catalysed by [acyl-carrier-protein] S-malonyltransferase: fabD (Dia5BBH33_06980).
3) From the substrate of step 1: Acetyl-CoA => Acetyl-[acyl-carrier protein]. Reaction R01624. No gene is listed for this step.
4) Acetyl-[acyl-carrier protein] + Malonyl-[acyl-carrier protein] => Acetoacetyl-[acp]. Reaction R04355 (Dia5BBH33_07010), as in step 1 of module M00083.
* Alternative to steps 3-4: Acetyl-CoA + Malonyl-[acyl-carrier protein] => Acetoacetyl-[acp]. Acetyl-CoA + Malonyl-[acyl-carrier protein] <=> Acetoacetyl-[acp] + CoA + CO2 (R10707, EC 2.3.1.180). Catalysed by 3-oxoacyl-[acyl-carrier-protein] synthase III: fabH (Dia5BBH33_06970).

Further reactions:
* Hexadecanoic acid => Palmitoyl-CoA. ATP + Hexadecanoic acid + CoA <=> AMP + Palmitoyl-CoA + Diphosphate (R01280, EC 6.2.1.3). Catalysed by long-chain-fatty-acid---CoA ligase: Dia5BBH33_17900, Dia5BBH33_21040.
* Acyl-[acyl-carrier protein] + Malonyl-[acyl-carrier protein] => 3-Oxoacyl-[acyl-carrier protein]. Acyl-[acyl-carrier protein] + Malonyl-[acyl-carrier protein] <=> 3-Oxoacyl-[acyl-carrier protein] + CO2 + Acyl-carrier protein (R02768, EC 2.3.1.179). Catalysed by 3-oxoacyl-[acyl-carrier-protein] synthase II: Dia5BBH33_07010.
* 3-Oxoacyl-[acyl-carrier protein] <=> (3R)-3-Hydroxyacyl-[acyl-carrier protein]. (3R)-3-Hydroxyacyl-[acyl-carrier protein] + NADP+ <=> 3-Oxoacyl-[acyl-carrier protein] + NADPH + H+ (R02767, EC 1.1.1.100). Catalysed by 3-oxoacyl-[acyl-carrier protein] reductase: Dia5BBH33_06990.
* (3R)-3-Hydroxyacyl-[acyl-carrier protein] <=> trans-2,3-Dehydroacyl-[acyl-carrier protein]. (3R)-3-Hydroxyacyl-[acyl-carrier protein] <=> trans-2,3-Dehydroacyl-[acyl-carrier protein] + H2O (R10208, EC 4.2.1.59). Catalysed by 3-hydroxyacyl-[acyl-carrier-protein] dehydratase: fabZ.
* trans-2,3-Dehydroacyl-[acyl-carrier protein] <=> Acyl-[acyl-carrier protein]. Acyl-[acyl-carrier protein] + NAD+ <=> trans-2,3-Dehydroacyl-[acyl-carrier protein] + NADH + H+ (R01403, EC 1.3.1.9). Catalysed by enoyl-[acyl-carrier protein] reductase II: Dia5BBH33_11050.
* Hexadecanoyl-[acp] + Malonyl-[acyl-carrier protein] => 3-Oxostearoyl-[acp]. Hexadecanoyl-[acp] + Malonyl-[acyl-carrier protein] <=> 3-Oxostearoyl-[acp] + Acyl-carrier protein + CO2 (R07762, EC 2.3.1.179). Catalysed by 3-oxoacyl-[acyl-carrier-protein] synthase II: Dia5BBH33_07010.
* 3-Oxostearoyl-[acp] <=> (3R)-3-Hydroxyoctadecanoyl-[acyl-carrier protein]. 3-Oxostearoyl-[acp] + NADPH + H+ <=> (3R)-3-Hydroxyoctadecanoyl-[acyl-carrier protein] + NADP+ (R07763, EC 1.1.1.100). Catalysed by 3-oxoacyl-[acyl-carrier protein] reductase: Dia5BBH33_06990.
* (3R)-3-Hydroxyoctadecanoyl-[acyl-carrier protein] <=> (2E)-Octadecenoyl-[acp]. (3R)-3-Hydroxyoctadecanoyl-[acyl-carrier protein] <=> (2E)-Octadecenoyl-[acp] + H2O (R07764, EC 2.3.1.-, 4.2.1.-). Catalysed by 3-hydroxyacyl-[acyl-carrier-protein] dehydratase: fabZ.
* (2E)-Octadecenoyl-[acp] <=> Octadecanoyl-[acyl-carrier protein]. (2E)-Octadecenoyl-[acp] + NADH + H+ <=> Octadecanoyl-[acyl-carrier protein] + NAD+ (R07765, EC 1.3.1.9). Catalysed by enoyl-[acyl-carrier protein] reductase II: Dia5BBH33_11050.
* Long-chain fatty acid => Long-chain acyl-CoA. ATP + Long-chain fatty acid + CoA <=> AMP + Diphosphate + Long-chain acyl-CoA (R00390, EC 6.2.1.3). Catalysed by long-chain-fatty-acid---CoA ligase: Dia5BBH33_17900, Dia5BBH33_21040.

Other genes on the map:
* acpP (Dia5BBH33_07000): acyl carrier protein [K02078]

Modules complete in this genome:
* beta-Oxidation, acyl-CoA synthesis (M00086)
* Fatty acid biosynthesis, elongation (M00083)
